Organism: Pseudomonas linyingensis. Proteins placed by automatic annotation (unreviewed entries).

Sub-pathway: L-threonine from L-aspartate
Step 1 of 5: aspartate kinase (EC 2.7.2.4). Genes: SAMN05216201_11592 (A0A1H7B432)
  L-aspartate + ATP = 4-phospho-L-aspartate + ADP [RHEA:23776]
Step 2 of 5: aspartate-semialdehyde dehydrogenase (EC 1.2.1.11). Genes: asd (SAMN05216201_10613, A0A1H6XEP3)
  L-aspartate 4-semialdehyde + phosphate + NADP(+) = 4-phospho-L-aspartate + NADPH + H(+) [RHEA:24284]
Step 3 of 5: homoserine dehydrogenase (EC 1.1.1.3). Genes: SAMN05216201_107174 (A0A1H6YEV3)
  L-homoserine + NAD(+) = L-aspartate 4-semialdehyde + NADH + H(+) [RHEA:15757]
Step 4 of 5: homoserine kinase (EC 2.7.1.39). Genes: thrB (SAMN05216201_12915, A0A1H7CP02)
  L-homoserine + ATP = O-phospho-L-homoserine + ADP + H(+) [RHEA:13985]
Step 5 of 5: threonine synthase (EC 4.2.3.1). Genes: SAMN05216201_107175 (A0A1H6Y3C4)
  O-phospho-L-homoserine + H2O = L-threonine + phosphate [RHEA:10840]

Pathway: L-threonine biosynthesis (amino-acid biosynthesis) in Pseudomonas linyingensis.
